DNA replication - Prevotella melaninogenica
KEGG pathway pmz03030
Organism: Prevotella melaninogenica (Prokaryotes > Bacteria > Bacteroidota > Prevotella)
Genes are placed on KEGG's reference pathway by orthology. The organism may not use every step.
Class: Genetic Information Processing > Replication and repair

Genes:
  HMPREF0659_A5674: exonuclease [K02342; EC 2.7.7.7]
  HMPREF0659_A6528: exonuclease [K02342; EC 2.7.7.7]
  HMPREF0659_A5447: DNA polymerase III, alpha subunit [K02337; EC 2.7.7.7]
  dnaX (HMPREF0659_A5995): DNA polymerase III, subunit gamma and tau [K02343; EC 2.7.7.7]
  HMPREF0659_A5422: hypothetical protein [K02341; EC 2.7.7.7]
  holA (HMPREF0659_A5975): DNA polymerase III, delta subunit [K02340; EC 2.7.7.7]
  dnaN (HMPREF0659_A5673): DNA polymerase III, beta subunit [K02338; EC 2.7.7.7]
  dnaB (HMPREF0659_A6760): replicative DNA helicase [K02314; EC 5.6.2.3]
  dnaG (HMPREF0659_A6095): DNA primase [K02316; EC 2.7.7.101]
  HMPREF0659_A5604: single-strand binding family protein [K03111]
  HMPREF0659_A6252: hypothetical protein [K03469; EC 3.1.26.4]
  rnhB (HMPREF0659_A5178): ribonuclease HII [K03470; EC 3.1.26.4]
  polA (HMPREF0659_A5036): DNA-directed DNA polymerase [K02335; EC 2.7.7.7]
  ligA (HMPREF0659_A5539): NAD-dependent DNA ligase OB-fold domain protein [K01972; EC 6.5.1.2]
